Cobalamin synthesis in Frankia sp.
Subsystem of Frankia_sp._Ccl3_SEED_model (yw595/SEED), a genome-scale metabolic model of Frankia sp.. It holds 5 reactions and 6 genes.

1. ATP:cob(I)yrinic acid-a,c-diamide Cobeta-adenosyltransferase (rxn03535), EC 2.5.1.17
   ATP + Cob(I)yrinate diamide <-> Triphosphate + Adenosyl cobyrinate diamide  (cytosol)
   Genes: (peg.2271) or (peg.3661)

2. adenosylcobyric acid synthase (glutamine-hydrolysing) (rxn03540), EC 6.3.5.10
   4 H2O + 4 ATP + 4 L-Glutamine + Adenosyl cobyrinate diamide <-> 4 ADP + 4 Phosphate + 4 L-Glutamate + 4 H+ + Adenosylcobyric acid  (cytosol)
   Genes: peg.2570

3. Adenosyl cobinamide phosphate guanyltransferase (rxn03537), EC 2.7.7.62
   GTP + H+ + Adenosyl cobinamide phosphate <-> PPi + Adenosylcobinamide-GDP  (cytosol)
   Genes: peg.3091

4. Adenosylcobalamin 5'-phosphate synthase (rxn03538), EC 2.7.8.26
   alpha-Ribazole + Adenosylcobinamide-GDP <-> GMP + Calomide  (cytosol)
   Genes: peg.3093

5. Nicotinate-nucleotide:dimethylbenzimidazole (rxn02897), EC 2.4.2.21
   Nicotinate ribonucleotide + Dimethylbenzimidazole <-> H+ + Niacin + alpha-Ribazole 5'-phosphate  (cytosol)
   Genes: peg.3092